A KEGG organism pathway
Organism: Sporomusa ovata (Prokaryotes > Bacteria > other Bacillota > Sporomusa)
Projected from a reference pathway through KEGG orthologs, so not all of it need apply to this organism.
Only part of this genome's gene assignments is listed here.

## Reaction sequence 1
1) Acetyl-CoA <=> Acetyl phosphate. Acetyl-CoA + Orthophosphate <=> CoA + Acetyl phosphate (R00230, EC 2.3.1.8). Catalysed by putative phosphotransacetylase: pduL (SOV_26260).
2) Acetyl phosphate <=> Acetate. ATP + Acetate <=> ADP + Acetyl phosphate (R00315, EC 2.7.2.1). Catalysed by acetate kinase: ackA (SOV_17600).

## Further reactions
L-Alanine <=> Pyruvate. L-Alanine + NAD+ + H2O <=> Pyruvate + Ammonia + NADH + H+ (R00396, EC 1.4.1.1). Catalysed by alanine dehydrogenase: ald_1 (SOV_00710), ald_2 (SOV_12640).

The pathway described above: Taurine and hypotaurine metabolism - Sporomusa ovata
KEGG pathway sova00430
Class: Metabolism > Metabolism of other amino acids

## Modules complete in this genome
Phosphate acetyltransferase-acetate kinase pathway, acetyl-CoA => acetate (M00579)
